(R)-pantothenate biosynthesis in Mariprofundus micogutta

Class: Cofactor biosynthesis. Proteins placed by automatic annotation (unreviewed entries).

Sub-pathway: (R)-pantoate from 3-methyl-2-oxobutanoate
Step 1 of 2: 3-methyl-2-oxobutanoate hydroxymethyltransferase (EC 2.1.2.11). Genes: panB (MMIC_P0446, A0A1L8CKT0)
  (6R)-5,10-methylene-5,6,7,8-tetrahydrofolate + 3-methyl-2-oxobutanoate + H2O = 2-dehydropantoate + (6S)-5,6,7,8-tetrahydrofolate [RHEA:11824]
Step 2 of 2: 2-dehydropantoate 2-reductase (EC 1.1.1.169). Genes: MMIC_P0958 (A0A1L8CM58)
  (R)-pantoate + NADP(+) = 2-dehydropantoate + NADPH + H(+) [RHEA:16233]

Sub-pathway: beta-alanine from L-aspartate
Step 1 of 1: aspartate 1-decarboxylase (EC 4.1.1.11). Genes: panD (MMIC_P0448, A0A1L8CKS8)
  L-aspartate + H(+) = beta-alanine + CO2 [RHEA:19497]

Sub-pathway: (R)-pantothenate from (R)-pantoate and beta-alanine
Step 1 of 1: pantoate--beta-alanine ligase (AMP-forming) (EC 6.3.2.1). Genes: panC (MMIC_P0447, A0A1L8CKT8)
  (R)-pantoate + beta-alanine + ATP = (R)-pantothenate + AMP + diphosphate + H(+) [RHEA:10912]
